One subsystem of Path2Models BMID000000141402, a genome-scale metabolic model of Burkholderia sp. (strain 383): 2 reactions and 1 gene.
The model assigns no subsystems; reactions are grouped by the KEGG pathway of their KEGG reaction, so a group may be only a fragment of its pathway. Arrows are two-way because the pipeline did not curate directions.

1. R07809_c, EC 3.2.1.52
   H2O + MNXM9280 ⇌ N-acetyl-D-galactosamine + MNXM9325  (intracellular)
   Genes: Bcep18194_A6150

2. R07810_c, EC 3.2.1.52
   H2O + MNXM7904 ⇌ N-acetyl-D-galactosamine + MNXM9325  (intracellular)
   Genes: Bcep18194_A6150

Subsystem: Glycosaminoglycan degradation